Guanine degradation in Rhizobium rosettiformans

Class: Purine metabolism. Proteins placed by automatic annotation (unreviewed entries).

Sub-pathway: xanthine from guanine
Step 1 of 1: guanine deaminase (EC 3.5.4.3). Genes: HNR26_002713 (A0A7W8HQY0)
  guanine + H2O + H(+) = xanthine + NH4(+) [RHEA:14665]
